Organism: Chordeiles acutipennis. Proteins placed by automatic annotation (unreviewed entries).

Other members. Genes: Pias4 (CHOACU_R09663, A0A7L0UEI4), Pias1 (CHOACU_R05777, A0A7L0UHC7), Nsmce2 (CHOACU_R14352, A0A7L0UIG4), Pias3 (CHOACU_R07418, A0A7L0UMJ7)

Pathway: protein sumoylation (protein modification) in Chordeiles acutipennis.
